MapMan bin: Vesicle trafficking > exocytic trafficking > exocytosis regulation > Exocyst-associated SCD complex
Species: Physcomitrium patens
Database: MapMan bin assignment (PLAZA 5.0)
Identifier: 22.5.2.1
Parent bin: Vesicle trafficking > exocytic trafficking > exocytosis regulation
Child terms with annotated genes: Vesicle trafficking > exocytic trafficking > exocytosis regulation > Exocyst-associated SCD complex > component SCD1 (1); Vesicle trafficking > exocytic trafficking > exocytosis regulation > Exocyst-associated SCD complex > component SCD2 (4)

Vesicle trafficking > exocytic trafficking > exocytosis regulation > Exocyst-associated SCD complex > component SCD1 (1):
LOC112278026

Vesicle trafficking > exocytic trafficking > exocytosis regulation > Exocyst-associated SCD complex > component SCD2 (4):
LOC112272711, Pp3c22_21290, Pp3c22_21255, LOC112295976
